DNA replication - Paracoccus seriniphilus
KEGG pathway psew03030
Organism: Paracoccus seriniphilus (Prokaryotes > Bacteria > Alphaproteobacteria > Paracoccus)
Derived from the reference map by orthology, which does not show that the pathway is active here.
Class: Genetic Information Processing > Replication and repair

## Genes
JHW44_08275: 3'-5' exonuclease [K02342; EC 2.7.7.7]
dnaQ (JHW44_00925): DNA polymerase III subunit epsilon [K02342; EC 2.7.7.7]
dnaE (JHW44_03575): DNA polymerase III subunit alpha [K02337; EC 2.7.7.7]
JHW44_08855: DNA polymerase III subunit gamma/tau [K02343; EC 2.7.7.7]
JHW44_06585: DNA polymerase III subunit delta' [K02341; EC 2.7.7.7]
JHW44_00165: DNA polymerase III subunit delta [K02340; EC 2.7.7.7]
JHW44_12045: DNA polymerase III subunit chi [K02339; EC 2.7.7.7]
JHW44_00010: DNA polymerase III subunit beta [K02338; EC 2.7.7.7]
JHW44_10815: replicative DNA helicase [K02314; EC 5.6.2.3]
JHW44_07640: DNA primase [K02316; EC 2.7.7.101]
ssb (JHW44_08585): single-stranded DNA-binding protein [K03111]
rnhA (JHW44_11590): ribonuclease HI [K03469; EC 3.1.26.4]
JHW44_01985: ribonuclease HII [K03470; EC 3.1.26.4]
polA (JHW44_11920): DNA polymerase I [K02335; EC 2.7.7.7]
ligA (JHW44_07585): NAD-dependent DNA ligase LigA [K01972; EC 6.5.1.2]
